A KEGG organism pathway
Organism: Bacteroides difficilis (Prokaryotes > Bacteria > Bacteroidota > Bacteroides)
Derived from the reference map by orthology, which does not show that the pathway is active here.
Only part of this genome's gene assignments is listed here.

Reactions:
- D-Mannose 6-phosphate <=> D-Mannose 1-phosphate (R01818, EC 5.4.2.8). Catalysed by phosphomannomutase: glmM (ACNOGP_07990).
- GDP-mannose => GDP-4-dehydro-6-deoxy-D-mannose. GDP-mannose <=> GDP-4-dehydro-6-deoxy-D-mannose + H2O (R00888, EC 4.2.1.47). Catalysed by GDPmannose 4,6-dehydratase: gmd (ACNOGP_16890).
- D-Fructose 6-phosphate => D-Fructose 1,6-bisphosphate. ATP + D-Fructose 6-phosphate <=> ADP + D-Fructose 1,6-bisphosphate (R00756, EC 2.7.1.11). Catalysed by 6-phosphofructokinase 1: pfkA (ACNOGP_21465); ATP-dependent phosphofructokinase / diphosphate-dependent phosphofructokinase: ACNOGP_03250.
- D-Fructose 6-phosphate <=> D-Fructose 1,6-bisphosphate. Diphosphate + D-Fructose 6-phosphate <=> Orthophosphate + D-Fructose 1,6-bisphosphate (R00764, EC 2.7.1.90). Catalysed by ATP-dependent phosphofructokinase / diphosphate-dependent phosphofructokinase: ACNOGP_03250.
- D-Glyceraldehyde 3-phosphate <=> Glycerone phosphate (R01015, EC 5.3.1.1). Catalysed by triosephosphate isomerase (TIM): tpiA (ACNOGP_07715).
- L-Rhamnose <=> L-Rhamnulose (R02437, EC 5.3.1.14). Catalysed by L-rhamnose isomerase: ACNOGP_01585.
- L-Rhamnulose 1-phosphate => (S)-Lactaldehyde + Glycerone phosphate. L-Rhamnulose 1-phosphate <=> Glycerone phosphate + (S)-Lactaldehyde (R02263, EC 4.1.2.19). Catalysed by rhamnulose-1-phosphate aldolase: rhaD (ACNOGP_01575).
- alpha-D-Glucose <=> D-Fructose (R00878, EC 5.3.1.5). Catalysed by xylose isomerase: xylA (ACNOGP_14520).
- L-Fucose <=> L-Fuculose (R03163, EC 5.3.1.25, 5.3.1.3). Catalysed by L-fucose/D-arabinose isomerase: fucI (ACNOGP_12745).
- D-Allose 6-phosphate <=> D-Allulose 6-phosphate (R09030, EC 5.3.1.6). Catalysed by ribose 5-phosphate isomerase B: rpiB (ACNOGP_17680).

The pathway described above: Fructose and mannose metabolism - Bacteroides difficilis
KEGG pathway bds00051
Class: Metabolism > Carbohydrate metabolism

Modules complete in this genome:
- GDP-Man biosynthesis, Fru-6P => GDP-Man (M01000)
